cis-zeatin biosynthesis

Organism: Marchantia polymorpha
Source: MpolymorphaCyc enzyme list, placed on PMN pathways by enzyme name (computationally predicted pathway/genome database)

Identifier: PWY-2781
Synonyms: cis-cytokinins biosynthesis; tRNA-dependent cytokinin biosynthesis
Pathway class: Cytokinin Biosynthesis
Linked pathways: cis-zeatin -> cytokinin-O-glucosides biosynthesis; prenyl diphosphate -> mevalonate pathway I
Evidence in the reference record: experimental
References: PMID 14726522, 11999372

Summary (from the reference record of this pathway):
General Information: cytokinins have profound physiological roles in plants, e.g. promotion of cell division, release of lateral buds from apical dominance, and delay of senescence. The biological activity of cytokinins have long been studied. However, the uncertainty persists as to how different classes of cytokinins play different roles in plant development. The main form of cytokinin in plant cytoplasmic prenylated-tRNAs is cis-zeatin. Although cis-zeatins can sometimes be found in plants in the tRNA-free form [PMID 12228609], and even be the predominant form of cytokinins in the species Cicer arietinum [PMID 9701607], the physiological relevance of cis-hydroxylated cytokinins remains unclear. Indeed, in plants, it has been shown that cis-cytokinins have only low activity. The most biologically-relevant cytokinins have a trans-hydroxylated N6 side-chain. With the uncovered existence of a zeatin cis-trans isomerase [PMID 12231873] came the postulate that cis-type cytokinins could contribute to the synthesis of trans-type cytokinins. This possibility is however thought to be improbable [PMID 14726522]. In Arabidopsis thaliana the trans-type cytokinins are synthesized in plastids from DMAPP precursors originating from the plastidic methylerythritol (MEP) pathway (see trans-zeatin biosynthesis), conversely the cis-type cytokinins are synthesized through prenylation of tRNA molecules in the cytosol using DMAPP precursors originating from the cytosolic mevalonate (MVA) pathway. Key Notes on the Enzymes: so far only one enzyme has been characterized for the tRNA-dependent cytokinin biosynthesis in Arabidopsis. The tRNA isopentenyltransferase activity of the enzyme encoded by IPT2 was demonstrated by heterologous expression of the gene in yeast [PMID 11999372]. To date no enzyme able to catalyze the stereo-specific hydroxylation of the isoprene side chain has been found and it is not known whether this hydroxylation step occurs after pentenylation of the tRNA adenine using DMAPP as a substrate or whether an hydroxylated analogue of DMAPP could give cis-zeatin-tRNA directly [PMID 11999372].

Reactions in order:
1. prenyl diphosphate + an adenosine37 in tRNA => N6-(3-methylbut-2-en-1-yl)-adenosine37 in tRNA + diphosphate (EC 2.5.1.75; RXN0-6274)
   enzyme: tRNA dimethylallyltransferase, encoded by Mapoly0033s0012, Mapoly0012s0089
2. N6-(3-methylbut-2-en-1-yl)-adenosine37 in tRNA + dioxygen + a reduced two electron carrier => cis-hydroxy-prenyl-tRNA + H2O + an oxidized electron carrier (RXN-4544)
   no enzyme is linked to this step in the database
3. cis-hydroxy-prenyl-tRNA => cis-zeatin riboside monophosphate (RXN-4545)
   no enzyme is linked to this step in the database
4. cis-zeatin riboside monophosphate + H2O => cis-zeatin riboside + phosphate (RXN-4542)
   no enzyme is linked to this step in the database
5. cis-zeatin riboside + H2O => D-ribofuranose + cis-zeatin (RXN-4541)
   no enzyme is linked to this step in the database

Genes (2): Mapoly0033s0012, Mapoly0012s0089
